Streptococcus mitis SVGS_061
============================

Carbohydrate-active enzymes of this genome, by CAZy family (locus or protein name [GenBank protein]).
Taxonomy ID: 28037
Lineage: cellular organisms; Bacteria; Bacillati; Bacillota; Bacilli; Lactobacillales; Streptococcaceae; Streptococcus; group; Streptococcus mitis
Glycoside Hydrolases (GH) in 29 proteins; GlycosylTransferases (GT) in 34 proteins; Carbohydrate Esterases (CE) in 3 proteins; Carbohydrate-Binding Modules (CBM) in 14 proteins

GH1 (2): AXK38_06015 [AMH88822.1]; AXK38_09025 [AMH89376.1]
GH2+CBM71+CBM71 (2): AXK38_03295 [AMH88333.1]; AXK38_07510 [AMH89095.1]
GH13 (2): AXK38_03525 [AMH88378.1]; AXK38_08605 [AMH89297.1]
GH20 (1): AXK38_09670 [AMH89500.1]
GH20+GH20 (1): AXK38_00570 [AMH87889.1]
GH23 (2): AXK38_04905 [AMH88621.1]; AXK38_05330 [AMH88698.1]
GH25 (2): AXK38_04015 [AMH88465.1]; AXK38_07675 [AMH89126.1]
GH29 (1): AXK38_04815 [AMH88605.1]
GH32 (1): AXK38_07935 [AMH89174.1]
GH35 (1): AXK38_00580 [AMH87891.1]
GH38 (1): AXK38_09680 [AMH89501.1]
GH77 (1): AXK38_00865 [AMH87944.1]
GH92 (1): AXK38_09690 [AMH89503.1]
GH95 (1): AXK38_01835 [AMH89601.1]
GH101+CBM32 (1): AXK38_07520 [AMH89666.1]
GH125 (1): AXK38_09685 [AMH89502.1]
GT2 (7): AXK38_06880 [AMH89656.1]; AXK38_07555 [AMH89102.1]; AXK38_08165 [AMH89673.1]; AXK38_09605 [AMH89488.1]; AXK38_00670 [AMH87908.1]; AXK38_03145 [AMH89614.1]; AXK38_08550 [AMH89286.1]
GT2+GT8 (1): AXK38_08160 [AMH89216.1]
GT4 (7): AXK38_03955 [AMH88454.1]; AXK38_08570 [AMH89290.1]; AXK38_08560 [AMH89288.1]; AXK38_08090 [AMH89203.1]; AXK38_08555 [AMH89287.1]; AXK38_08565 [AMH89289.1]; AXK38_03950 [AMH88453.1]
GT5 (1): AXK38_05720 [AMH88767.1]
GT8 (6): AXK38_08145 [AMH89214.1]; AXK38_08120 [AMH89209.1]; AXK38_08085 [AMH89202.1]; AXK38_08155 (fragment) [AMH89215.1]; AXK38_08125 [AMH89210.1]; AXK38_08140 [AMH89213.1]
GT8+GT101 (1): AXK38_08130 [AMH89211.1]
GT28 (1): AXK38_07195 [AMH89036.1]
GT35 (1): AXK38_00870 [AMH87945.1]
GT51 (3): AXK38_01340 [AMH88017.1]; AXK38_08480 [AMH89272.1]; AXK38_00885 [AMH87948.1]
GT113 (1): AXK38_08135 [AMH89212.1]
GT119 (2): AXK38_03910 [AMH88446.1]; AXK38_03550 [AMH88383.1]
GT121 (1): AXK38_02400 [AMH88171.1]
CE4 (1): AXK38_06280 [AMH88872.1]
CE7 (1): AXK38_02780 [AMH88241.1]
CE9 (1): AXK38_01155 [AMH87984.1]
CBM32+GH20+CBM32+GH84+CBM32+CBM32+CBM32 (1): AXK38_07515 [AMH89096.1]
CBM32+GH85 (1): AXK38_01910 [AMH89602.1]
CBM34+GH13 (1): AXK38_04970 [AMH88632.1]
CBM40+GH33 (1): AXK38_04810 [AMH88604.1]
CBM41+CBM41+CBM48+GH13 (1): AXK38_09010 [AMH89373.1]
CBM41+CBM48+GH13 (1): AXK38_05740 [AMH88771.1]
CBM48+GH13 (1): AXK38_05735 [AMH88770.1]
CBM50 (2): AXK38_01120 [AMH87977.1]; AXK38_09570 [AMH89481.1]